Cysteine Metabolism in Neisseria animaloris DSM 21642
Subsystem of EMBL GEMs Neisseria animaloris DSM 21642, a genome-scale metabolic model of Neisseria animaloris DSM 21642. It holds 12 reactions and 16 genes.
The model file names no subsystems; reactions are grouped by the subsystem or pathway that their identifiers have in BiGG, VMH, KEGG or MetaCyc, so a group may be only a fragment of its pathway.

1. Alanyl aminopeptidase (cys-gly) (AMPTASECG), EC 3.4.13.18
   Cys-Gly + H2O → L-Cysteine + Glycine  (cytosol)
   Genes: WP_085389212.1 or WP_085389468.1 or WP_085389825.1

2. Cysteine synthase  Thiosulfate (AHSERL4), EC 2.5.1.47, 2.5.1.49, 4.2.99.8
   O-Acetyl-L-serine + Reduced thioredoxin + Thiosulfate ⇌ Acetate + L-Cysteine + H+ + Sulfite + Oxidized thioredoxin  (cytosol)

3. Cysteine Desulfhydrase (CYSDS), EC 4.4.1.8
   L-Cysteine + H2O → Hydrogen sulfide + Ammonium + Pyruvate  (cytosol)
   Genes: WP_085389360.1 or WP_085391207.1

4. Cysteine synthase (CYSS), EC 2.5.1.65
   O-Acetyl-L-serine + Hydrogen sulfide → Acetate + L-Cysteine + H+  (cytosol)
   Genes: WP_085389792.1

5. Cysteine desulfurase (CYSDSF)
   L-Cysteine → L-Alanine + Sulfur  (cytosol)
   Genes: WP_085389825.1

6. Sulfite reductase  NADPH2 (SULR), EC 1.8.1.2
   5 H+ + 3 Nicotinamide adenine dinucleotide phosphate - reduced + Sulfite → 3 H2O + Hydrogen sulfide + 3 Nicotinamide adenine dinucleotide phosphate  (cytosol)
   Genes: WP_085389906.1 and WP_085391188.1

7. Sulfate adenyltransferase (SADT2), EC 2.7.7.4
   ATP + GTP + H2O + Sulfate → Adenosine 5'-phosphosulfate + GDP + Phosphate + Diphosphate  (cytosol)
   Genes: WP_085390775.1 or (WP_085389766.1 and WP_085390403.1)

8. Adenylyl-sulfate kinase (ADSK), EC 2.7.1.25
   Adenosine 5'-phosphosulfate + ATP → ADP + H+ + 3'-Phosphoadenylyl sulfate  (cytosol)
   Genes: WP_085391107.1 or (WP_085389766.1 and WP_085390403.1)

9. Phosphoadenylyl-sulfate reductase (thioredoxin) (PAPSR), EC 1.8.4.8
   3'-Phosphoadenylyl sulfate + Reduced thioredoxin → 2 H+ + Adenosine 3',5'-bisphosphate + Sulfite + Oxidized thioredoxin  (cytosol)
   Genes: WP_054598580.1

10. 3',5'-bisphosphate nucleotidase (BPNT), EC 3.1.3.7
   H2O + Adenosine 3',5'-bisphosphate → AMP + Phosphate  (cytosol)

11. Phosphoadenylyl-sulfate reductase (glutaredoxin) (PAPSR2), EC 1.8.4.8
   Glutaredoxin (reduced) + 3'-Phosphoadenylyl sulfate → Glutaredoxin (oxidized) + 2 H+ + Adenosine 3',5'-bisphosphate + Sulfite  (cytosol)
   Genes: WP_085389775.1 or WP_085391172.1

12. Serine O-acetyltransferase (SERAT), EC 2.3.1.30
   Acetyl-CoA + L-Serine ⇌ O-Acetyl-L-serine + Coenzyme A  (cytosol)
   Genes: WP_085391133.1